# Protein homeostasis > protein quality control > ER Quality Control (ERQC) machinery > BiP chaperone system > ERdj3B-BiP-SDF2 chaperone complex > chaperone component *(BiP1/2/3)

Organism: Solanum tuberosum
Source: MapMan bin assignment (Mercator4 v7, UniTato)

Genes assigned to this bin (3):
- Soltu.DM.01G039370
- Soltu.DM.03G022200
- Soltu.DM.08G029760

Identifier: 19.1.1.2.1.1
Parent bin: Protein homeostasis > protein quality control > ER Quality Control (ERQC) machinery > BiP chaperone system > ERdj3B-BiP-SDF2 chaperone complex
